Phosphonate and phosphinate metabolism - Aeromonas oralensis
KEGG pathway aoj00440
Organism: Aeromonas oralensis (Prokaryotes > Bacteria > other Gammaproteobacteria > Aeromonas)
The steps and any description are KEGG's general ones. This genome's genes are matched to them by orthology.
Only part of this genome's gene assignments is listed here.
Class: Metabolism > Metabolism of other amino acids

[Reactions]
  Phosphonoacetaldehyde => Acetaldehyde. Phosphonoacetaldehyde + H2O <=> Acetaldehyde + Orthophosphate (R00747, EC 3.11.1.1). Catalysed by phosphonoacetaldehyde hydrolase: phnX (ACPDZI_09780).
  2-Aminoethylphosphonate => Phosphonoacetaldehyde. 2-Aminoethylphosphonate + Pyruvate <=> Phosphonoacetaldehyde + L-Alanine (R04152, EC 2.6.1.37). Catalysed by 2-aminoethylphosphonate-pyruvate transaminase: phnW (ACPDZI_09770).
